Phospholipid metabolism in Vidua chalybeata

Class: Lipid metabolism. Proteins placed by automatic annotation (unreviewed entries).

Member: phosphatidate phosphatase (EC 3.1.3.4); diacylglycerol diphosphate phosphatase (EC 3.6.1.75); 2-lysophosphatidate phosphatase (EC 3.1.3.106). Genes: Plpp1 (VIDCHA_R13809, A0A851KP48)
  a 1,2-diacyl-sn-glycero-3-phosphate + H2O = a 1,2-diacyl-sn-glycerol + phosphate [RHEA:27429]
  sphing-4-enine 1-phosphate + H2O = sphing-4-enine + phosphate [RHEA:27518]
  N-(octanoyl)-sphing-4-enine-1-phosphate + H2O = N-octanoylsphing-4-enine + phosphate [RHEA:62040]
  1,2-di-(9Z-octadecenoyl)-sn-glycero-3-phosphate + H2O = 1,2-di-(9Z-octadecenoyl)-sn-glycerol + phosphate [RHEA:43244]
  (9Z)-octadecenoyl-sn-glycero-3-phosphate + H2O = (9Z-octadecenoyl)-glycerol + phosphate [RHEA:50884]
  1,2-dihexadecanoyl-sn-glycero-3-phosphate + H2O = 1,2-dihexadecanoyl-sn-glycerol + phosphate [RHEA:43236]
  N-(9Z-octadecenoyl)-ethanolamine phosphate + H2O = N-(9Z-octadecenoyl) ethanolamine + phosphate [RHEA:62160]
  a monoacyl-sn-glycero-3-phosphate + H2O = a monoacylglycerol + phosphate [RHEA:46736]
  an N-acylsphing-4-enine 1-phosphate + H2O = an N-acylsphing-4-enine + phosphate [RHEA:33743]
  a 1,2-diacyl-sn-glycerol 3-diphosphate + H2O = a 1,2-diacyl-sn-glycero-3-phosphate + phosphate + H(+) [RHEA:27449]
  1-(9Z-octadecenoyl)-sn-glycero-3-phosphate + H2O = 1-(9Z-octadecenoyl)-sn-glycerol + phosphate [RHEA:39835]
  a 1-acyl-sn-glycero-3-phosphate + H2O = a 1-acyl-sn-glycerol + phosphate [RHEA:33155]
  1-hexadecanoyl-2-(9Z-octadecenoyl)-sn-glycero-3-phosphate + H2O = 1-hexadecanoyl-2-(9Z-octadecenoyl)-sn-glycerol + phosphate [RHEA:41255]
Other members. Genes: Plpp5 (VIDCHA_R11881, A0A851KFS3), Plpp4 (VIDCHA_R12776, A0A851KSR5), Lpcat1 (VIDCHA_R02739, A0A851L5I4)
